MapMan bin: RNA processing > pre-mRNA splicing > U2-type-intron-specific major spliceosome > U2 small nuclear ribonucleoprotein particle (snRNP) > splicing factor 3B complex > component SF3B6
Species: Ananas comosus
Database: MapMan bin assignment (PLAZA 5.0)
Identifier: 16.2.1.2.4.6
Parent bin: RNA processing > pre-mRNA splicing > U2-type-intron-specific major spliceosome > U2 small nuclear ribonucleoprotein particle (snRNP) > splicing factor 3B complex

Genes assigned to this bin (1):
- Aco024256
